One subsystem of EMBL GEMs Erwinia oleae DAPP PG531, a genome-scale metabolic model of Erwinia oleae DAPP PG531: 6 reactions and 6 genes.
The model file names no subsystems; reactions are grouped by the subsystem or pathway that their identifiers have in BiGG, VMH, KEGG or MetaCyc, so a group may be only a fragment of its pathway.

reaction | equation | compartment | EC | gene rule | PMID
Glutaminase | L-Glutamine + H2O -> L-Glutamate + Ammonium | periplasm | 6.3.5.5 | WP_034915219.1 | -
Glutamine synthetase | ATP + L-Glutamate + Ammonium -> ADP + L-Glutamine + H+ + Phosphate | cytosol | 6.3.1.2 | WP_034918301.1 | -
Glutaminase | L-Glutamine + H2O -> L-Glutamate + Ammonium | cytosol | 6.3.5.5 | WP_034944810.1 | -
Glutamate dehydrogenase  NAD | L-Glutamate + H2O + NAD+ -> 2-Oxoglutarate + H+ + NADH + Ammonium | cytosol | 1.4.1.4 | WP_034914746.1 | -
Glutamate dehydrogenase (NADP) | L-Glutamate + H2O + NADP+ <-> 2-Oxoglutarate + H+ + NADPH + Ammonium | cytosol | 1.4.1.4 | WP_034914746.1 | -
Glutamate synthase (NADPH) | 2-Oxoglutarate + L-Glutamine + H+ + NADPH -> 2 L-Glutamate + NADP+ | cytosol | 1.4.1.13 | WP_034917321.1 and WP_072016834.1 | -

Genes: WP_034918301.1, WP_034914746.1, WP_034944810.1, WP_034915219.1, WP_034917321.1, WP_072016834.1

Subsystem: Glutamate metabolism